Organism: Populus trichocarpa
Source: MapMan bin assignment (PLAZA 5.0)

Genes assigned to this bin (2):
- LOC18106448 (dnaJ protein ERDJ2A)
- LOC7468349 (dnaJ protein ERDJ2A)

MapMan bin: Protein translocation > endoplasmic reticulum > co-translational insertion system > accessory component Sec63
Identifier: 23.3.1.5
Parent bin: Protein translocation > endoplasmic reticulum > co-translational insertion system
